Cobalamin transport and metabolism - Boleophthalmus pectinirostris (great blue-spotted mudskipper)
KEGG pathway bpec04980
Organism: Boleophthalmus pectinirostris (great blue-spotted mudskipper) (Eukaryotes > Animals > Fishes > other Teleostei)
Derived from the reference map by orthology, which does not show that the pathway is active here.
Class: Organismal Systems > Digestive system

Interactions and regulation (reference wiring, genes placed by orthology):
- Key: -> activation, -| inhibition, => induced expression, =| repressed expression, --- binding, -+- dissociation, ..> indirect effect, -/- lost interaction, ... state change.
- znf143b --- hcfc1a/110154468 [HCFC1]
- znf143b is linked to thap11 (relation type not given)
- hcfc1a/110154468 [HCFC1] => mmachc
- mmab -> Cob(II)alamin (binding/association)
- Cobamide coenzyme -> mmut
- Cobamide coenzyme --- mmaa
- mmaa --- mmut
- tcn2 --- Cyanocobalamin/Methylcobalamin/Cobamide coenzyme
- tcn2 -+- Cyanocobalamin/Methylcobalamin/Cobamide coenzyme
- Hydroxocobalamin/Cyanocobalamin/Methylcobalamin -> mmachc (binding/association)
- Cob(II)alamin --- mmadhca/110163849 [MMADHC]
- Cob(II)alamin -> mmadhca/110163849 [MMADHC] (binding/association)
- mmadhca/110163849 [MMADHC] ... Cob(II)alamin
- [Methionine synthase]-cob(II)alamin -> mtrr (binding/association)

Genes:
- mtr (110154174): methionine synthase [K00548; EC 2.1.1.13]
- mtrr (110160921): methionine synthase reductase isoform X1 [K00597; EC 1.16.1.8]
- mmab (110156716): cob(I)yrinic acid a,c-diamide adenosyltransferase, mitochondrial isoform X1 [K00798; EC 2.5.1.17]
- mmut (110154497): methylmalonyl-CoA mutase, mitochondrial [K01847; EC 5.4.99.2]
- abcd4 (110155513): ATP-binding cassette sub-family D member 4 [K05678; EC 7.6.2.8]
- mmaa (110156237): GTPase [K07588; EC 3.6.5.-]
- prdx1 (110173535): peroxiredoxin-1 isoform X1 [K13279; EC 1.11.1.24]
- 110175701: peroxiredoxin-1-like [K13279; EC 1.11.1.24]
- lmbrd1 (110157059): LMBR1 domain-containing protein 1 [K14617]
- mmachc (110154834): methylmalonic aciduria and homocystinuria type C protein [K14618; EC 1.16.1.6, 2.5.1.151]
- tcn2 (110172494): transcobalamin-2 [K14619]
- 110154468: host cell factor 1-like [K14966]
- hcfc1a (110170215): host cell factor 1-like [K14966]
- znf143b (110160309): zinc finger protein 143/76 [K20828]
- thap11 (110175479): THAP domain-containing protein 11 [K23211]
- 110163849: cobalamin trafficking protein CblD [K26006]
- mmadhca (110173232): cobalamin trafficking protein CblD [K26006]
